Physiological factors

Organism: Mus musculus
Source: Reactome R-MMU-5578768; GO: regulation of cardiac conduction (GO:1903779)

Inferred computationally, by protein orthology, from the curated human pathway; names of forms and residue numbers follow that pathway's proteins.

Evidence (PubMed): 25202235

Part of: Cardiac conduction

Steps, following the curated links (steps without a link are placed after those that make their inputs):

1. CORIN(802-1042) hydrolyses NPPA to form NPPA(124-151)
Equation: NPPA(1-151) -> NPPA(26-55) + NPPA(1-25) + NPPA(56-123) + NPPA(124-151)
Location: extracellular region
Enzyme or catalyst: CORIN(802-1042) [plasma membrane], serine-type endopeptidase activity (EC 3.4.21.-)
Evidence (PubMed): 17660514, 10880574, 14559895

2. NPPA(124-151) binds NPR1
Equation: NPR1 dimer [plasma membrane] + NPPA(124-151) [extracellular region] -> NPPA(124-151):NPR1 dimer [plasma membrane]
Where:
  NPR1 dimer = complex of 2 NPR1
  NPPA(124-151):NPR1 dimer = complex of NPR1 dimer, NPPA(124-151)
Evidence (PubMed): 1672777, 25202235

3. CES1 hydrolyses sacubitril to sacubitrilat
Equation: H2O + sacubitril -> sacubitrilat + EtOH
Location: cytosol
Enzyme or catalyst: CES1 trimer [lipid droplet], carboxylesterase activity (EC 3.1.1.1)
Where:
  sacubitril = sacubitril [Guide to Pharmacology:7857]
  sacubitrilat = sacubitrilat [Guide to Pharmacology:7858]
  EtOH = ethanol
  CES1 trimer = complex of 3 Ces1d
Evidence (PubMed): 26817948
Leads to: step 4

4. MME:Zn2+ binds sacubitrilat
Equation: sacubitrilat [cytosol] + MME:Zn2+ [plasma membrane] -> MME:Zn2+:sacubitrilat [plasma membrane]
Where:
  MME:Zn2+ = complex of MME, Zn2+
  MME:Zn2+:sacubitrilat = complex of sacubitrilat, MME:Zn2+
Evidence (PubMed): 25176015, 19934029, 33824765, 26817948, 2144260, 26990595, 32506827

5. NPR2 binds NPPC
Equation: Nppc [extracellular region] + NPR2 [plasma membrane] -> NPR2:NPPC [plasma membrane]
Where:
  NPR2:NPPC = complex of Nppc, NPR2
Evidence (PubMed): 15146390, 1672777

Genes (7): Ces1d, Corin, Mme, Nppa, Nppc, Npr1, Npr2